Thiamine metabolism - Corynebacterium pseudodiphtheriticum
KEGG pathway cpsp00730
Organism: Corynebacterium pseudodiphtheriticum (Prokaryotes > Bacteria > Actinomycetota > Corynebacterium)
Derived from the reference map by orthology, which does not show that the pathway is active here.
Only part of this genome's gene assignments is listed here.
Class: Metabolism > Metabolism of cofactors and vitamins

[Reactions]
- 1-Deoxy-D-xylulose 5-phosphate + Iminoglycine + Thiocarboxy-[sulfur-carrier protein] => 2-[(2R,5Z)-2-Carboxy-4-methylthiazol-5(2H)-ylidene]ethyl phosphate. 1-Deoxy-D-xylulose 5-phosphate + Iminoglycine + Thiocarboxy-[sulfur-carrier protein] <=> 2-[(2R,5Z)-2-Carboxy-4-methylthiazol-5(2H)-ylidene]ethyl phosphate + Sulfur-carrier protein + 2 H2O (R10247, EC 2.8.1.10). Catalysed by thiazole synthase: L9H27_06525.
- Aminoimidazole ribotide => 4-Amino-2-methyl-5-(phosphooxymethyl)pyrimidine. Aminoimidazole ribotide + S-Adenosyl-L-methionine <=> 4-Amino-2-methyl-5-(phosphooxymethyl)pyrimidine + 5'-Deoxyadenosine + L-Methionine + Formate + CO (R03472, EC 4.1.99.17). Catalysed by phosphomethylpyrimidine synthase: thiC (L9H27_02530).
- Thiamin monophosphate => Thiamin diphosphate. ATP + Thiamin monophosphate <=> ADP + Thiamin diphosphate (R00617, EC 2.7.4.16). Catalysed by thiamine-monophosphate kinase: L9H27_04725.
- Glycine => Iminoglycine. Glycine + Oxygen <=> Iminoglycine + Hydrogen peroxide (R07463, EC 1.4.3.19). Catalysed by glycine oxidase: thiO (L9H27_06515).
- Thiamin monophosphate => Thiamine. Thiamin monophosphate + H2O <=> Thiamine + Orthophosphate (R02135, EC 3.1.3.100). Catalysed by ribosome biogenesis GTPase / thiamine phosphate phosphatase: rsgA (L9H27_02935).
- Thiamin diphosphate => Thiamin monophosphate. Thiamin diphosphate + H2O <=> Thiamin monophosphate + Orthophosphate (R00615, EC 3.6.1.-). Catalysed by ribosome biogenesis GTPase / thiamine phosphate phosphatase: rsgA.
- Thiamin diphosphate => Thiamin triphosphate. Thiamin diphosphate + ADP <=> Thiamin triphosphate + AMP (R11319, EC 2.7.4.3). Catalysed by adenylate kinase: L9H27_08655.
- D-Glyceraldehyde 3-phosphate + Pyruvate => 1-Deoxy-D-xylulose 5-phosphate. Pyruvate + D-Glyceraldehyde 3-phosphate <=> 1-Deoxy-D-xylulose 5-phosphate + CO2 (R05636, EC 2.2.1.7). Catalysed by 1-deoxy-D-xylulose-5-phosphate synthase: dxs (L9H27_06010).
- [Enzyme]-cysteine + L-Cysteine => [Enzyme]-S-sulfanylcysteine. [Enzyme]-cysteine + L-Cysteine <=> [Enzyme]-S-sulfanylcysteine + L-Alanine (R07460, EC 2.8.1.7). Catalysed by cysteine desulfurase: L9H27_04460.
